# Carbon fixation pathways in prokaryotes - Desulfobulbus oligotrophicus
KEGG pathway dog00720
Organism: Desulfobulbus oligotrophicus (Prokaryotes > Bacteria > Thermodesulfobacteriota > Desulfobulbus)
Derived from the reference map by orthology, which does not show that the pathway is active here.
Class: Metabolism > Energy metabolism

Carbon fixation is an important pathway for autotrophs living in various environments. Plants and cyanobacteria fix CO2 as organic compounds using solar energy mainly by the reductive pentose phosphate cycle (also called Calvin cycle, Calvin-Benson cycle, or Calvin-Benson-Bassham cycle). There are, at least, five additional carbon fixation pathways known to exist in autotrophic bacteria and archaea, which differ in reducing compounds, energy source, and oxygen sensitivity of enzymes. (i) The reductive citric acid cycle (Arnon-Buchanan cycle) is found in microaerophiles and anaerobes, such as green sulfur bacteria. In one complete turn of this cycle, four molecules of CO2 are fixed by the enzymes that are sensitive to oxygen, resulting in the production of one molecule of oxaloacetate, which is itself an intermediate of the cycle. (ii) The reductive acetyl-CoA pathway (Wood-Ljungdahl pathway) is found in strictly anaerobic bacteria and archaea (Proteobacteria, Planctomycetes, Spirochaetes, and Euryarchaeota), some of which are methane-forming. A bifunctional enzyme, carbon monoxide dehydrogenase/acetyl-CoA synthase, catalyzes the reactions from CO2 to CO and from CO2 to a methyl group, and then to generate acetyl-CoA. (iii) The 3-hydroxypropionate bicycle is found in some green non-sulphur bacteria of the family Chloroflexaceae. In one complete turn of this bicycle, three molecules of bicarbonate are converted into one molecule of pyruvate. In addition, this bicycle provides the secondary benefit of useful intermediates for biosynthesis: acetyl-CoA, glyoxylate, and succinyl-CoA. (iv) The hydroxypropionate-hydroxybutyrate cycle is found in aerobic Crenarchaeota, Acidianus, Metallosphaera, and Sulfolobales. Some of the intermediates and the carboxylation reactions are the same as in the 3-hydroxypropionate bicycle. One complete turn of this cycle generates two molecules of acetyl-CoA, one of which is reutilized in the the cycle and the other is removed for cell material biosynthesis. (v) The dicarboxylate-hydroxybutyrate cycle was named after its intermediates: succinate (a kind of dicarboxylate) and hydroxybutyrate. This cycle has been found only in Ignicoccus hospitals, a strictly anaerobic hyperthermophilic archaea. Recent genome study suggests that this cycle may exist in Desulfurococcales (to which Ignicoccus belongs) and Thermoproteales (a taxon close to the origin of archaea). The first half of the cycle, from acetyl-CoA to succinate-CoA, corresponds to the reductive citric acid cycle and the latter half of the cycle, from succinate-CoA to two molecules of acetyl-CoA, corresponds to the hydroxypropionate-hydroxybutyrate cycle.

## Phosphate acetyltransferase-acetate kinase pathway, acetyl-CoA => acetate (module M00579, complete in this genome)
Step 1: Acetyl-CoA <=> Acetyl phosphate. Acetyl-CoA + Orthophosphate <=> CoA + Acetyl phosphate (R00230, EC 2.3.1.8). Catalysed by phosphate acetyltransferase: pta (HP555_00795), pta (HP555_04435).
Step 2: Acetyl phosphate <=> Acetate. ATP + Acetate <=> ADP + Acetyl phosphate (R00315, EC 2.7.2.1). Catalysed by acetate kinase: HP555_00790.

## Reductive citrate cycle (Arnon-Buchanan cycle) (module M00173, partly present)
Step 1: Acetyl-CoA => Pyruvate. 2 Reduced ferredoxin + Acetyl-CoA + CO2 + 2 H+ <=> 2 Oxidized ferredoxin + Pyruvate + CoA (R01196, EC 1.2.7.1, 1.2.7.11). Catalysed by 2-oxoglutarate/2-oxoacid ferredoxin oxidoreductase subunit alpha: HP555_01025, HP555_08855; 2-oxoglutarate/2-oxoacid ferredoxin oxidoreductase subunit beta: HP555_01020, HP555_08860; pyruvate-ferredoxin/flavodoxin oxidoreductase: nifJ (HP555_00480). Alternatively: Pyruvate + CoA + Oxidized flavodoxin <=> Acetyl-CoA + CO2 + Reduced flavodoxin (R10866, EC 1.2.8.1). Catalysed by pyruvate-ferredoxin/flavodoxin oxidoreductase: nifJ.
Step 2: Pyruvate => Phosphoenolpyruvate. ATP + Pyruvate + H2O <=> AMP + Phosphoenolpyruvate + Orthophosphate (R00199, EC 2.7.9.2). Catalysed by pyruvate, water dikinase: HP555_02550, HP555_02560, ppsA (HP555_05295), HP555_12060. Alternatively: ATP + Pyruvate + Orthophosphate <=> AMP + Phosphoenolpyruvate + Diphosphate (R00206, EC 2.7.9.1). Catalysed by pyruvate, orthophosphate dikinase: HP555_05565.
Step 3: Phosphoenolpyruvate => Oxaloacetate. Reaction R00345. No gene is listed for this step.
Alternative to steps 2-3: Pyruvate => Oxaloacetate. ATP + Pyruvate + HCO3- <=> ADP + Orthophosphate + Oxaloacetate (R00344, EC 6.4.1.1). Catalysed by pyruvate carboxylase subunit B: HP555_13805.
Step 4: Oxaloacetate => (S)-Malate. (S)-Malate + NAD+ <=> Oxaloacetate + NADH + H+ (R00342, EC 1.1.1.37). Catalysed by malate dehydrogenase: HP555_06810.
Step 5: (S)-Malate <=> Fumarate. (S)-Malate <=> Fumarate + H2O (R01082, EC 4.2.1.2). Catalysed by fumarate hydratase, class I: HP555_03695; fumarate hydratase, class II: fumC (HP555_03550).
Step 6: Fumarate <=> Succinate. Quinone + Succinate <=> Hydroquinone + Fumarate (R02164, EC 1.3.5.1). Catalysed by succinate dehydrogenase flavoprotein subunit: HP555_13765; succinate dehydrogenase iron-sulfur subunit: HP555_13770; succinate dehydrogenase cytochrome b subunit: HP555_13760.
Step 7: Succinate => Succinyl-CoA. ATP + Succinate + CoA <=> ADP + Orthophosphate + Succinyl-CoA (R00405, EC 6.2.1.5). Catalysed by succinyl-CoA synthetase alpha subunit: sucD (HP555_13820); succinyl-CoA synthetase beta subunit: sucC (HP555_13825).
Step 8: Succinyl-CoA => 2-Oxoglutarate. 2 Reduced ferredoxin + Succinyl-CoA + CO2 + 2 H+ <=> 2 Oxidized ferredoxin + 2-Oxoglutarate + CoA (R01197, EC 1.2.7.11, 1.2.7.3). Catalysed by 2-oxoglutarate/2-oxoacid ferredoxin oxidoreductase subunit alpha: HP555_01025, HP555_08855; 2-oxoglutarate/2-oxoacid ferredoxin oxidoreductase subunit beta: HP555_01020, HP555_08860; 2-oxoglutarate ferredoxin oxidoreductase subunit delta: HP555_08850; 2-oxoglutarate ferredoxin oxidoreductase subunit gamma: HP555_08865.
Step 9: 2-Oxoglutarate => Isocitrate. Isocitrate + NADP+ <=> 2-Oxoglutarate + CO2 + NADPH + H+ (R00267, EC 1.1.1.42). Catalysed by isocitrate dehydrogenase: icd (HP555_04505).
Step 10: Isocitrate => cis-Aconitate. Isocitrate <=> cis-Aconitate + H2O (R01900, EC 4.2.1.3). Catalysed by aconitate hydratase 2 / 2-methylisocitrate dehydratase: HP555_05180; aconitate hydratase A / 2-methylisocitrate dehydratase: acnA (HP555_05035).
Step 11: cis-Aconitate => Citrate. Citrate <=> cis-Aconitate + H2O (R01325, EC 4.2.1.3). Catalysed by aconitate hydratase 2 / 2-methylisocitrate dehydratase: HP555_05180; aconitate hydratase A / 2-methylisocitrate dehydratase: acnA.
Step 12: Citrate => (3S)-Citryl-CoA. Reaction R01322. No gene is listed for this step.
Step 13: (3S)-Citryl-CoA => Oxaloacetate + Acetyl-CoA. Reaction R00354. No gene is listed for this step.

## Further reactions
(S)-Methylmalonyl-CoA => (R)-Methylmalonyl-CoA. (R)-Methylmalonyl-CoA <=> (S)-Methylmalonyl-CoA (R02765, EC 5.1.99.1). Catalysed by methylmalonyl-CoA/ethylmalonyl-CoA epimerase: mce (HP555_09545).
(R)-Methylmalonyl-CoA <=> Succinyl-CoA (R00833, EC 5.4.99.2). Catalysed by methylmalonyl-CoA mutase: scpA (HP555_03635), HP555_03640, scpA (HP555_09540).
Acetoacetyl-CoA => Acetyl-CoA. 2 Acetyl-CoA <=> CoA + Acetoacetyl-CoA (R00238, EC 2.3.1.9). Catalysed by acetyl-CoA C-acetyltransferase: HP555_06870, HP555_10140.
10-Formyltetrahydrofolate => 5,10-Methenyltetrahydrofolate. 5,10-Methenyltetrahydrofolate + H2O <=> 10-Formyltetrahydrofolate + H+ (R01655, EC 3.5.4.9). Catalysed by methylenetetrahydrofolate dehydrogenase (NADP+) / methenyltetrahydrofolate cyclohydrolase: HP555_11195.
5,10-Methenyltetrahydrofolate => 5,10-Methylenetetrahydrofolate. 5,10-Methylenetetrahydrofolate + NADP+ <=> 5,10-Methenyltetrahydrofolate + NADPH (R01220, EC 1.5.1.5). Catalysed by methylenetetrahydrofolate dehydrogenase (NADP+) / methenyltetrahydrofolate cyclohydrolase: HP555_11195.
5,10-Methylenetetrahydrofolate => 5-Methyltetrahydrofolate. 5-Methyltetrahydrofolate + NAD+ <=> 5,10-Methylenetetrahydrofolate + NADH + H+ (R07168, EC 1.5.1.54). Catalysed by methylenetetrahydrofolate reductase (NADH): HP555_05020.
Acetate => Acetyl-CoA. ATP + Acetate + CoA <=> AMP + Diphosphate + Acetyl-CoA (R00235, EC 6.2.1.1). Catalysed by acetyl-CoA synthetase: acs (HP555_05595).

## Modules complete in this genome
Phosphate acetyltransferase-acetate kinase pathway, acetyl-CoA => acetate (M00579)
